Lipopolysaccharide biosynthesis - Candidatus Arsenophonus lipoptenae
KEGG pathway asy00540
Organism: Candidatus Arsenophonus lipoptenae (Prokaryotes > Bacteria > Enterobacteria > Arsenophonus)
The steps and any description are KEGG's general ones. This genome's genes are matched to them by orthology.
Only part of this genome's gene assignments is listed here.
Class: Metabolism > Glycan biosynthesis and metabolism

KDO2-lipid A biosynthesis, Raetz pathway, LpxL-LpxM type (module M00060, partly present)
Step 1: UDP-N-acetyl-alpha-D-glucosamine => UDP-3-O-(3-hydroxytetradecanoyl)-N-acetylglucosamine. (3R)-3-Hydroxytetradecanoyl-[acyl-carrier protein] + UDP-N-acetyl-alpha-D-glucosamine <=> Acyl-carrier protein + UDP-3-O-(3-hydroxytetradecanoyl)-N-acetylglucosamine (R04567, EC 2.3.1.129). Catalysed by UDP-N-acetylglucosamine acyltransferase: lpxA (AUT07_00014).
Step 2: UDP-3-O-(3-hydroxytetradecanoyl)-N-acetylglucosamine => UDP-3-O-(3-hydroxytetradecanoyl)-D-glucosamine. UDP-3-O-(3-hydroxytetradecanoyl)-N-acetylglucosamine + H2O <=> UDP-3-O-(3-hydroxytetradecanoyl)-D-glucosamine + Acetate (R04587, EC 3.5.1.108). Catalysed by UDP-3-O-[3-hydroxymyristoyl] N-acetylglucosamine deacetylase: lpxC (AUT07_00554).
Step 3: UDP-3-O-(3-hydroxytetradecanoyl)-D-glucosamine => UDP-2,3-bis(3-hydroxytetradecanoyl)glucosamine. UDP-3-O-(3-hydroxytetradecanoyl)-D-glucosamine + (3R)-3-Hydroxytetradecanoyl-[acyl-carrier protein] <=> UDP-2,3-bis(3-hydroxytetradecanoyl)glucosamine + Acyl-carrier protein (R04550, EC 2.3.1.191). Catalysed by UDP-3-O-[3-hydroxymyristoyl] glucosamine N-acyltransferase: lpxD (AUT07_00016).
Step 4: UDP-2,3-bis(3-hydroxytetradecanoyl)glucosamine => Lipid X. UDP-2,3-bis(3-hydroxytetradecanoyl)glucosamine + H2O <=> UMP + Lipid X (R04549, EC 3.6.1.54). Catalysed by UDP-2,3-diacylglucosamine hydrolase: lpxH (AUT07_00367).
Step 5: UDP-2,3-bis(3-hydroxytetradecanoyl)glucosamine + Lipid X => Lipid A disaccharide. UDP-2,3-bis(3-hydroxytetradecanoyl)glucosamine + Lipid X <=> UDP + Lipid A disaccharide (R04606, EC 2.4.1.182). Catalysed by lipid-A-disaccharide synthase: lpxB (AUT07_00013).
Step 6: Lipid A disaccharide => 2,3,2'3'-Tetrakis(3-hydroxytetradecanoyl)-D-glucosaminyl-1,6-beta-D-glucosamine 1,4'-bisphosphate. ATP + Lipid A disaccharide <=> ADP + 2,3,2'3'-Tetrakis(3-hydroxytetradecanoyl)-D-glucosaminyl-1,6-beta-D-glucosamine 1,4'-bisphosphate (R04657, EC 2.7.1.130). Catalysed by tetraacyldisaccharide 4'-kinase: lpxK (AUT07_00565).
Step 7: 2,3,2'3'-Tetrakis(3-hydroxytetradecanoyl)-D-glucosaminyl-1,6-beta-D-glucosamine 1,4'-bisphosphate => 3-Deoxy-D-manno-octulosonyl-lipid IV(A). 2,3,2'3'-Tetrakis(3-hydroxytetradecanoyl)-D-glucosaminyl-1,6-beta-D-glucosamine 1,4'-bisphosphate + CMP-3-deoxy-D-manno-octulosonate <=> 3-Deoxy-D-manno-octulosonyl-lipid IV(A) + CMP (R04658, EC 2.4.99.12). Catalysed by 3-deoxy-D-manno-octulosonic-acid transferase: waaA (AUT07_00132).
Step 8: 3-Deoxy-D-manno-octulosonyl-lipid IV(A) => KDO2-lipid IVA. 3-Deoxy-D-manno-octulosonyl-lipid IV(A) + CMP-3-deoxy-D-manno-octulosonate <=> KDO2-lipid IVA + CMP (R05074, EC 2.4.99.13). Catalysed by 3-deoxy-D-manno-octulosonic-acid transferase: waaA.
Step 9: KDO2-lipid IVA => Lauroyl-KDO2-lipid IV(A). Dodecanoyl-[acyl-carrier protein] + KDO2-lipid IVA <=> Lauroyl-KDO2-lipid IV(A) + Acyl-carrier protein (R05146, EC 2.3.1.241). Catalysed by Kdo2-lipid IVA lauroyltransferase/acyltransferase: htrB (AUT07_00500).
Step 10: Lauroyl-KDO2-lipid IV(A) => KDO2-lipid A. Reaction R05075.

Further reactions
Octadecanoyl-[acyl-carrier protein] + H. pylori KDO2-lipid IVA <=> Stearoyl-KDO2-lipid IVA + Acyl-carrier protein (R12193, EC 2.3.1.-). Catalysed by Kdo2-lipid IVA lauroyltransferase/acyltransferase: htrB.
3-Deoxy-D-manno-octulosonyl-lipid IV(A) + CMP-3-deoxy-D-manno-octulosonate <=> Di[3-deoxy-D-manno-octulosonyl]-lipid IV(A) + CMP (R06285, EC 2.4.99.13). Catalysed by 3-deoxy-D-manno-octulosonic-acid transferase: waaA.

Other genes on the map
rfaC (AUT07_00133): Lipopolysaccharide heptosyltransferase 1 [K02841; EC 2.4.99.23]
rfaF (AUT07_00134): ADP-heptose--LPS heptosyltransferase 2 [K02843; EC 2.4.99.24]
rfaG (AUT07_00126): UDP-glucose:(heptosyl)LPS alpha-1,3-glucosyltransferase [K02844; EC 2.4.1.-]
AUT07_00129: O-Antigen ligase [K02847; EC 2.4.99.26]
gspA_1 (AUT07_00127): UDP-glucose:(glucosyl)LPS alpha-1,3-glucosyltransferase [K03275; EC 2.4.1.-]
gspA_2 (AUT07_00128): UDP-glucose/galactose:(glucosyl)LPS alpha-1,2-glucosyl/galactosyltransferase [K03276; EC 2.4.1.-]
